One subsystem of Gut microbiome atlas model msp_1428, a genome-scale metabolic model of unclassified Lachnospiraceae (metagenomic species pangenome msp_1428): 12 reactions.
The model file names no subsystems; reactions are grouped by the subsystem or pathway that their identifiers have in BiGG, VMH, KEGG or MetaCyc, so a group may be only a fragment of its pathway.

1. L-Arogenate hydro-lyase (decarboxylating), EC 4.2.1.51, 4.2.1.91
   H+ + Pretyrosine → H2O + CO2 + L-Phenylalanine  (cytosol)

2. Phosphoenolpyruvate:D-erythrose-4-phosphate, EC 2.5.1.54, 4.1.2.15
   H2O + Phosphoenolpyruvate + D-Erythrose4-phosphate → Phosphate + H+ + DAHP  (cytosol)

3. 2-Dehydro-3-deoxy-D-arabino-heptonate 7-phosphate phosphate-lyase, EC 4.2.3.4, 4.6.1.3
   DAHP → Phosphate + H+ + 5-Dehydroquinate  (cytosol)

4. 3-Dehydroquinate hydro-lyase, EC 4.2.1.10
   5-Dehydroquinate → H2O + 3-Dehydroshikimate  (cytosol)

5. Shikimate:NADP+ 5-oxidoreductase, EC 1.1.1.25, 1.1.1.282
   NADP + Shikimate ⇌ NADPH + H+ + 3-Dehydroshikimate  (cytosol)

6. ATP:shikimate 3-phosphotransferase, EC 2.7.1.71
   ATP + Shikimate → ADP + 3-phosphoshikimate  (cytosol)

7. Phosphoenolpyruvate:3-phosphoshikimate, EC 2.5.1.19
   Phosphoenolpyruvate + 3-phosphoshikimate ⇌ Phosphate + H+ + 5-O--1-Carboxyvinyl-3-phosphoshikimate  (cytosol)

8. 5-O-(1-Carboxyvinyl)-3-phosphoshikimate phosphate-lyase, EC 4.2.3.5
   5-O--1-Carboxyvinyl-3-phosphoshikimate → Phosphate + H+ + Chorismate  (cytosol)

9. Chorismate pyruvate-lyase (amino-accepting), EC 4.1.3.27
   NH3 + Chorismate → H2O + Pyruvate + H+ + Anthranilate  (cytosol)

10. Chorismate pyruvate-lyase (amino-accepting), EC 4.1.3.27
   L-Glutamine + Chorismate → Pyruvate + L-Glutamate + H+ + Anthranilate  (cytosol)

11. Chorismate pyruvatemutase, EC 5.4.99.5
   Chorismate → Prephenate  (cytosol)

12. Prephenate hydro-lyase (decarboxylating), EC 4.2.1.51, 4.2.1.91
   H+ + Prephenate → H2O + CO2 + Phenylpyruvate  (cytosol)

Subsystem: Phenylalanine, tyrosine and tryptophan biosynthesis